Glycerolipid metabolism in Caenorhabditis elegans
Subsystem of iCEL1273 (Mouse-GEM), a genome-scale metabolic model of Caenorhabditis elegans. It holds 21 reactions and 38 genes.

- NADP+ + Propylene glycol <-> H+ + NADPH + D-Lactaldehyde in the cytosol. Propane-1,2-diol:NAD+ 1-oxidoreductase, encoded by Y39G8B.1. GENE_LIST: Y39G8B.1
Equation: [c] : 12ppd-R + nadp = lald-D + nadph + h
- H2O + NAD+ + D-Glyceraldehyde <-> 2 H+ + NADH + (R)-Glycerate in the cytosol. D-Glyceraldehyde:NAD+ oxidoreductase, encoded by (alh-2 or alh-4) or alh-12. GENE_LIST: alh-2; alh-4; alh-12
Equation: [c] : glyald + h2o + nad = glyc-R + (2) h + nadh
- H+ + NADH + D-Glyceraldehyde <-> NAD+ + Glycerol in the cytosol. Glycerol:NAD+ oxidoreductase, encoded by Y39G8B.1. GENE_LIST: Y39G8B.1
Equation: [c] : glyald + h + nadh = glyc + nad
- H+ + NADPH + D-Glyceraldehyde <-> NADP+ + Glycerol in the cytosol. Glycerol:NADP+ oxidoreductase, encoded by Y39G8B.1 or C56G3.2. GENE_LIST: Y39G8B.1; C56G3.2
Equation: [c] : glyald + h + nadph = glyc + nadp
- ATP + Glycerol -> ADP + H+ + Glycerol 3-phosphate in the cytosol. ATP:glycerol 3-phosphotransferase, encoded by R11F4.1. GENE_LIST: R11F4.1
Equation: [c] : atp + glyc = adp + glyc3p + h
- Glycerol 3-phosphate + R total Coenzyme A -> CoA + Lysophosphatidic acid (phospholipids) in the cytosol. acyl-CoA:sn-glycerol-3-phosphate 1-O-acyltransferase (acting on Rtotal group), encoded by acl-6 or (acl-4 or acl-5). GENE_LIST: acl-6; acl-4; acl-5
Equation: [c] : Rtotalcoa + glyc3p = alpa_pl + coa
- Lysophosphatidic acid (phospholipids) + R total 2 coenzyme A -> CoA + Phosphatidic acid (phospholipids) in the cytosol. acyl-CoA:1-acyl-sn-glycerol-3-phosphate 2-O-acyltransferase (Rtotal2 group), encoded by ((acl-8 or acl-9 or bus-18) or (acl-1 or acl-2) or (mboa-3 or mboa-4 or mboa-5)) or acl-11. GENE_LIST: acl-8; bus-18; acl-9; acl-11; acl-2; acl-1; mboa-4; mboa-5; mboa-3
Equation: [c] : Rtotal2coa + alpa_pl = coa + pa_pl
- H2O + Phosphatidic acid (phospholipids) -> Phosphate + diacylglycerol (phospholipids) in the cytosol. 1,2-diacyl-sn-glycerol 3-phosphate phosphohydrolase (acting on phospholipids), encoded by (plpp-1.3 or plpp-1.1 or plpp-1.2) or lpin-1. GENE_LIST: F53C3.13; F13E6.5; lpin-1; T28D9.3
Equation: [c] : h2o + pa_pl = dag_pl + pi
- ATP + diacylglycerol (phospholipids) -> ADP + H+ + Phosphatidic acid (phospholipids) in the cytosol. ATP:1,2-diacylglycerol 3-phosphotransferase (acting on phospholipid components), encoded by dgk-1 or dgk-2 or dgk-3 or dgk-4 or dgk-5. GENE_LIST: dgk-4; dgk-5; dgk-1; dgk-2; dgk-3
Equation: [c] : atp + dag_pl = adp + h + pa_pl
- Glycerol 3-phosphate + R total 4 coenzyme A -> CoA + Lysophosphatidic acid (TAG) in the cytosol. acyl-CoA:sn-glycerol-3-phosphate 1-O-acyltransferase (acting on Rtotal4 group), encoded by acl-6 or (acl-4 or acl-5). GENE_LIST: acl-6; acl-4; acl-5
Equation: [c] : Rtotal4coa + glyc3p = alpa_tag + coa
- R total 5 coenzyme A + Lysophosphatidic acid (TAG) -> CoA + Phosphatidic acid (TAG) in the cytosol. acyl-CoA:1-acyl-sn-glycerol-3-phosphate 2-O-acyltransferase (Rtotal5 group), encoded by ((acl-8 or acl-9 or bus-18) or (acl-1 or acl-2) or (mboa-3 or mboa-4 or mboa-5)) or acl-11. GENE_LIST: acl-8; bus-18; acl-9; acl-11; acl-2; acl-1; mboa-4; mboa-5; mboa-3
Equation: [c] : Rtotal5coa + alpa_tag = coa + pa_tag
- H2O + Phosphatidic acid (TAG) -> Phosphate + diacylglycerol (TAG) in the cytosol. 1,2-diacyl-sn-glycerol 3-phosphate phosphohydrolase (acting on TAG), encoded by (plpp-1.3 or plpp-1.1 or plpp-1.2) or lpin-1. GENE_LIST: F53C3.13; F13E6.5; lpin-1; T28D9.3
Equation: [c] : h2o + pa_tag = dag_tag + pi
- R total 3 Coenzyme A + diacylglycerol (TAG) -> CoA + triacylglycerol in the cytosol. acyl-CoA:1,2-diacyl-sn-glycerol O-acyltransferase, encoded by mboa-2. GENE_LIST: mboa-2
Equation: [c] : Rtotal3coa + dag_tag = coa + tag
- H2O + triacylglycerol -> H+ + diacylglycerol (TAG) + R total 3 position in the cytosol. Triacylglycerol acylhydrolase, encoded by atgl-1 or hosl-1. GENE_LIST: hosl-1; atgl-1
Equation: [c] : tag + h2o = dag_tag + Rtotal3 + h
- ATP + diacylglycerol (TAG) -> ADP + H+ + Phosphatidic acid (TAG) in the cytosol. ATP:1,2-diacylglycerol 3-phosphotransferase (acting on neutral lipid components), encoded by dgk-1 or dgk-2 or dgk-3 or dgk-4 or dgk-5. GENE_LIST: dgk-4; dgk-5; dgk-1; dgk-2; dgk-3
Equation: [c] : atp + dag_tag = adp + h + pa_tag
- H2O + diacylglycerol (TAG) -> H+ + monoacylglycerol 2 + R total 5 position in the cytosol. 1,2-diacyl-sn-glycerol acylhydrolase, encoded by atgl-1 or hosl-1. GENE_LIST: hosl-1; atgl-1
Equation: [c] : dag_tag + h2o = Rtotal5 + h + mag
- H2O + monoacylglycerol 2 <-> H+ + Glycerol + R total 4 position in the cytosol. 1-acylglycerol acylhydrolase, encoded by abhd-12. GENE_LIST: Y97E10AL.2
Equation: [c] : h2o + mag = Rtotal4 + glyc + h
- monoacylglycerol 2 + R total 5 coenzyme A -> CoA + diacylglycerol (TAG) in the cytosol. Acyl-CoA:2-acylglycerol O-acyltransferase, encoded by ((K07B1.4 or Y53G8B.2) or dgtr-1) or dgat-2. GENE_LIST: dgtr-1; K07B1.4; Y53G8B.2; dgat-2
Equation: [c] : Rtotal5coa + mag = coa + dag_tag
- ATP + monoacylglycerol 2 -> ADP + H+ + Lysophosphatidic acid (TAG) in the cytosol. ATP:acylglycerol 3-phosphotransferase, encoded by F52C9.3. GENE_LIST: F52C9.3
Equation: [c] : atp + mag = adp + alpa_tag + h
- triacylglycerol -> in the cytosol. triglyceride (fat) sink, encoded by NA. GENE_LIST:
Equation: tag[c] =
- ATP + Dihydroxyacetone -> ADP + H+ + Dihydroxyacetone phosphate in the cytosol. ATP:glycerone phosphotransferase, encoded by W02H5.8. GENE_LIST: W02H5.8
Equation: [c] : atp + dha = adp + dhap + h